Organism: Panicum hallii
Source: MapMan bin assignment (PLAZA 5.0)

Subunit alpha (3):
Pahal.9G627500, Pahal.3G303700, Pahal.9G465100

Subunit beta (3):
Pahal.9G009700, Pahal.9G217200, Pahal.9G636600

MapMan bin: Protein homeostasis > protein quality control > ribosome-associated chaperone activities > NAC chaperone heterodimer
Identifier: 19.1.2.1
Parent bin: Protein homeostasis > protein quality control > ribosome-associated chaperone activities
Child terms with annotated genes: Protein homeostasis > protein quality control > ribosome-associated chaperone activities > NAC chaperone heterodimer > subunit alpha (3); Protein homeostasis > protein quality control > ribosome-associated chaperone activities > NAC chaperone heterodimer > subunit beta (3)
